A KEGG organism pathway
Organism: Tupaia chinensis (Chinese tree shrew) (Eukaryotes > Animals > Mammals > Scandentia)
Projected from a reference pathway through KEGG orthologs, so not all of it need apply to this organism.

Interactions and regulation (reference wiring, genes placed by orthology)
- MC2R binds MRAP.
- POMC activates MC2R.
- MC2R activates GNAS/102501321 [GNAS].
- GNAS/102501321 [GNAS] activates ADCY1 group (ADCY1, ADCY2, ADCY3, ADCY4, ADCY5, ADCY6, ADCY7, ADCY8, ADCY9).
- ADCY1 group activates 3',5'-Cyclic AMP.
- 3',5'-Cyclic AMP activates PRKACA/PRKACB.
- PRKACA/PRKACB inhibits KCNK2.
- PRKACA/PRKACB activates NR5A1, NR4A1, SP1, PBX1 and CREB1 group (CREB1, ATF2, ATF4, CREB3, CREB3L2, CREB3L3, CREB3L1, CREB3L4, CREB5, ATF6B, 102468245 [CREB3]).
- NR5A1 induces expression of 102471986 [CYP11B1]/102492986 [CYP11B1], CYP17A1, STAR and NCEH1.
- KCNK2 indirectly activates CACNA1G/CACNA1I.
- CREB1 group induces expression of STAR, 102471986 [CYP11B1]/102492986 [CYP11B1], CYP17A1 and NCEH1.
- PBX1 induces expression of 102471986 [CYP11B1]/102492986 [CYP11B1], CYP17A1, STAR and NCEH1.
- SP1 induces expression of 102471986 [CYP11B1]/102492986 [CYP11B1], CYP17A1, STAR and NCEH1.
- NR4A1 induces expression of 102471986 [CYP11B1]/102492986 [CYP11B1], CYP17A1, STAR and NCEH1.
- AGT activates AGTR1.
- AGTR1 activates GNAQ/GNA11.
- GNAQ/GNA11 activates PLCB3 group (PLCB3, PLCB4, PLCB1, PLCB2).
- GNAQ/GNA11 indirectly inhibits KCNK2.
- PLCB3 group activates D-myo-Inositol 1,4,5-trisphosphate.
- D-myo-Inositol 1,4,5-trisphosphate activates ITPR1/ITPR2/ITPR3.
- NR0B1 inhibits NR5A1.
- Calcium cation inhibits KCNK2.

Genes
- 102470981: 3 beta-hydroxysteroid dehydrogenase/Delta 5-->4-isomerase-like [K00070; EC 1.1.1.145, 5.3.3.1]
- 102471986: cytochrome P450 11B2, mitochondrial [K00497; EC 1.14.15.4]
- 102492986: cytochrome P450 11B1, mitochondrial [K00497; EC 1.14.15.4]
- CYP11A1 (102487565): cholesterol side-chain cleavage enzyme, mitochondrial-like [K00498; EC 1.14.15.6]
- CYP17A1 (102472543): steroid 17-alpha-hydroxylase/17,20 lyase [K00512; EC 1.14.14.19, 1.14.14.32]
- CYP21A2 (102491327): steroid 21-hydroxylase [K00513; EC 1.14.14.16]
- AGTR1 (102469571): angiotensin II receptor type 1 [K04166]
- MC2R (102491977): melanocortin 2 receptor [K04200]
- PRKACA (102478525): protein kinase cAMP-activated catalytic subunit alpha [K04345; EC 2.7.11.11]
- PRKACB (102502506): protein kinase cAMP-activated catalytic subunit beta [K04345; EC 2.7.11.11]
- ATF4 (102478154): activating transcription factor 4 [K04374]
- ATF2 (102473406): activating transcription factor 2 [K04450]
- NR4A1 (102490723): nuclear receptor subfamily 4 group A member 1 [K04465]
- GNAS (102489563): guanine nucleotide-binding protein G(s) subunit alpha isoforms XLas [K04632]
- 102501321: guanine nucleotide-binding protein G(s) subunit alpha [K04632]
- GNAQ (102468263): G protein subunit alpha q [K04634]
- GNA11 (102479071): G protein subunit alpha 11 [K04635]
- SP1 (102473003): Sp1 transcription factor [K04684]
- CACNA1D (102484770): calcium voltage-gated channel subunit alpha1 D [K04851]
- CACNA1F (102482779): calcium voltage-gated channel subunit alpha1 F [K04853]
- CACNA1G (102486198): calcium voltage-gated channel subunit alpha1 G [K04854]
- CACNA1I (102497538): calcium voltage-gated channel subunit alpha1 I [K04856]
- CACNA1S (102481015): calcium voltage-gated channel subunit alpha1 S [K04857]
- KCNA4 (102493706): potassium voltage-gated channel subfamily A member 4 [K04877]
- KCNK2 (102488856): potassium two pore domain channel subfamily K member 2 [K04913]
- KCNK3 (102470255): potassium two pore domain channel subfamily K member 3 [K04914]
- ITPR1 (102473622): inositol 1,4,5-trisphosphate receptor type 1 [K04958]
- ITPR2 (102482868): inositol 1,4,5-trisphosphate receptor type 2 [K04959]
- ITPR3 (102475587): inositol 1,4,5-trisphosphate receptor type 3 [K04960]
- POMC (102498583): proopiomelanocortin [K05228]
- PLCB3 (102472532): phospholipase C beta 3 [K05858; EC 3.1.4.11]
- PLCB4 (102476196): phospholipase C beta 4 [K05858; EC 3.1.4.11]
- PLCB1 (102477438): phospholipase C beta 1 [K05858; EC 3.1.4.11]
- PLCB2 (102492903): phospholipase C beta 2 [K05858; EC 3.1.4.11]
- CREB1 (102500092): cAMP responsive element binding protein 1 [K05870]
- ADCY1 (102468873): adenylate cyclase 1 [K08041; EC 4.6.1.1]
- ADCY2 (102492353): adenylate cyclase 2 [K08042; EC 4.6.1.1]
- ADCY3 (102477532): adenylate cyclase 3 [K08043; EC 4.6.1.1]
- ADCY4 (102490273): adenylate cyclase 4 [K08044; EC 4.6.1.1]
- ADCY5 (102490639): adenylate cyclase 5 [K08045; EC 4.6.1.1]
- ADCY6 (102468478): adenylate cyclase 6 [K08046; EC 4.6.1.1]
- ADCY7 (102496578): adenylate cyclase 7 [K08047; EC 4.6.1.1]
- ADCY8 (102472317): adenylate cyclase 8 [K08048; EC 4.6.1.1]
- ADCY9 (102477344): adenylate cyclase 9 [K08049; EC 4.6.1.1]
- NR5A1 (102492895): nuclear receptor subfamily 5 group A member 1 [K08560]
- NR0B1 (102468379): nuclear receptor subfamily 0 group B member 1 [K08562]
- CREB5 (102487006): cAMP responsive element binding protein 5 [K09047]
- 102468245: cyclic AMP-responsive element-binding protein 3-like [K09048]
- CREB3 (102469074): cAMP responsive element binding protein 3 [K09048]
- CREB3L2 (102471928): cAMP responsive element binding protein 3 like 2 [K09048]
- CREB3L3 (102484102): cAMP responsive element binding protein 3 like 3 [K09048]
- CREB3L1 (102491362): cAMP responsive element binding protein 3 like 1 [K09048]
- CREB3L4 (102494703): cAMP responsive element binding protein 3 like 4 [K09048]
- ATF6B (102484080): activating transcription factor 6 beta [K09049]
- PBX1 (102476678): PBX homeobox 1 [K09355]
- AGT (102471092): angiotensinogen [K09821]
- LDLR (102484417): low density lipoprotein receptor [K12473]
- SCARB1 (102502354): scavenger receptor class B member 1 [K13885]
- NCEH1 (102493014): neutral cholesterol ester hydrolase 1 [K14349; EC 3.1.1.-]
- ORAI1 (102475070): ORAI calcium release-activated calcium modulator 1 [K16056]
- STAR (102488286): steroidogenic acute regulatory protein [K16931]
- PDE8B (102472054): phosphodiesterase 8B [K18437; EC 3.1.4.53]
- PDE8A (102475658): phosphodiesterase 8A [K18437; EC 3.1.4.53]
- MRAP (102473291): melanocortin 2 receptor accessory protein [K22398]

The pathway described above: Cortisol synthesis and secretion - Tupaia chinensis (Chinese tree shrew)
KEGG pathway tup04927
Class: Organismal Systems > Endocrine system
